MapMan bin: Amino acid metabolism > biosynthesis > shikimate family > phenylalanine and tyrosine > prephenate aminotransferase (PPA-AT)
Species: Secale cereale
Database: MapMan bin assignment (PLAZA 5.0)
Identifier: 4.1.5.2.2
Parent bin: Amino acid metabolism > biosynthesis > shikimate family > phenylalanine and tyrosine

Genes assigned to this bin (1):
- GWHGASIY003547
